Organism: Magnolia biondii
Source: MapMan bin assignment (PLAZA 5.0)

Genes assigned to this bin (1):
- MBI11_g02503_MAGBIO

MapMan bin: Cell wall organisation > sporopollenin > exine wall formation > exine patterning factor (NEF1)
Identifier: 21.8.3.2
Parent bin: Cell wall organisation > sporopollenin > exine wall formation
